Carbon fixation in photosynthetic organisms - Glutamicibacter mysorens
KEGG pathway gmy00710
Organism: Glutamicibacter mysorens (Prokaryotes > Bacteria > Actinomycetota > Glutamicibacter)
Projected from a reference pathway through KEGG orthologs, so not all of it need apply to this organism.
Class: Metabolism > Energy metabolism

## Reductive pentose phosphate cycle (Calvin cycle) (module M00165, partly present)
(1) CO2 + D-Ribulose 1,5-bisphosphate => 3-Phospho-D-glycerate. Reaction R00024. No gene is listed for this step.
(2) 3-Phospho-D-glycerate => 3-Phospho-D-glyceroyl phosphate. ATP + 3-Phospho-D-glycerate <=> ADP + 3-Phospho-D-glyceroyl phosphate (R01512, EC 2.7.2.3). Catalysed by phosphoglycerate kinase: XH9_15935.
(3) 3-Phospho-D-glyceroyl phosphate => D-Glyceraldehyde 3-phosphate. D-Glyceraldehyde 3-phosphate + Orthophosphate + NAD+ <=> 3-Phospho-D-glyceroyl phosphate + NADH + H+ (R01061, EC 1.2.1.12). Catalysed by glyceraldehyde 3-phosphate dehydrogenase (phosphorylating): XH9_00800, gap (XH9_15930).
(4) D-Glyceraldehyde 3-phosphate <=> Glycerone phosphate (R01015, EC 5.3.1.1). Catalysed by triosephosphate isomerase (TIM): tpiA (XH9_15940).
(5) D-Glyceraldehyde 3-phosphate + Glycerone phosphate => D-Fructose 1,6-bisphosphate. D-Fructose 1,6-bisphosphate <=> Glycerone phosphate + D-Glyceraldehyde 3-phosphate (R01068, EC 4.1.2.13). Catalysed by fructose-bisphosphate aldolase, class II: fbaA (XH9_07490).
(6) D-Fructose 1,6-bisphosphate => D-Fructose 6-phosphate. D-Fructose 1,6-bisphosphate + H2O <=> D-Fructose 6-phosphate + Orthophosphate (R00762, EC 3.1.3.11). Catalysed by fructose-1,6-bisphosphatase II: glpX (XH9_04840).
(7) D-Fructose 6-phosphate + D-Glyceraldehyde 3-phosphate <=> D-Erythrose 4-phosphate + D-Xylulose 5-phosphate (R01067, EC 2.2.1.1). Catalysed by transketolase: tkt (XH9_15990).
(8) D-Erythrose 4-phosphate + Glycerone phosphate => Sedoheptulose 1,7-bisphosphate. Sedoheptulose 1,7-bisphosphate <=> Glycerone phosphate + D-Erythrose 4-phosphate (R01829, EC 4.1.2.13). Catalysed by fructose-bisphosphate aldolase, class II: fbaA.
(9) From the product of step 7: D-Erythrose 4-phosphate + D-Fructose 6-phosphate => Sedoheptulose 7-phosphate + D-Glyceraldehyde 3-phosphate. Sedoheptulose 7-phosphate + D-Glyceraldehyde 3-phosphate <=> D-Erythrose 4-phosphate + D-Fructose 6-phosphate (R08575, EC 2.2.1.2). Catalysed by transaldolase: tal (XH9_15985).
(10) From the product of step 8: Sedoheptulose 1,7-bisphosphate => Sedoheptulose 7-phosphate. Reaction R01845. No gene is listed for this step.
(11) Sedoheptulose 7-phosphate + D-Glyceraldehyde 3-phosphate <=> D-Ribose 5-phosphate + D-Xylulose 5-phosphate (R01641, EC 2.2.1.1). Catalysed by transketolase: tkt.
(12) D-Ribose 5-phosphate <=> D-Ribulose 5-phosphate (R01056, EC 5.3.1.6). Catalysed by ribose 5-phosphate isomerase B: XH9_16420.
(13) From the product of step 11: D-Xylulose 5-phosphate => D-Ribulose 5-phosphate. D-Ribulose 5-phosphate <=> D-Xylulose 5-phosphate (R01529, EC 5.1.3.1). Catalysed by ribulose-phosphate 3-epimerase: rpe (XH9_15610).
(14) D-Ribulose 5-phosphate => D-Ribulose 1,5-bisphosphate. Reaction R01523. No gene is listed for this step.
